Organism: Dichanthelium oligosanthes
Source: PlantRegMap
Method: promoter scan with the factor's binding motif, no further support

Genes with the motif in their promoter (380):
Do021389.1, Do028714.1, Do017084.1, Do011637.1, Do005188.1, Do028991.1, Do001346.1, Do005761.1, Do020028.1, Do026630.1, Do026627.1, Do006736.1, Do003351.1, Do025471.1, Do025865.1, Do004849.1, Do002047.1, Do022198.1, Do004782.1, Do010735.1, Do012841.1, Do008698.1, Do003982.1, Do013176.1, Do022455.1,
Do014307.1, Do013092.1, Do002105.1, Do021313.1, Do007911.1, Do027501.1, Do030119.1, Do028200.1, Do015781.1, Do017295.1, Do002342.1, Do020904.1, Do027450.1, Do010573.1, Do001548.1, Do001227.1, Do015834.1, Do027526.1, Do017675.1, Do020044.1, Do028295.1, Do008955.1, Do011298.1, Do000340.1, Do018699.1,
Do000175.1, Do014684.1, Do027482.1, Do018627.1, Do020220.1, Do003720.1, Do016267.1, Do005288.1, Do006680.1, Do026157.1, Do023393.1, Do006841.1, Do013666.1, Do023279.1, Do000360.1, Do027720.1, Do000366.1, Do019832.1, Do024107.1, Do013472.1, Do026276.1, Do020464.1, Do028400.1, Do013316.1, Do001009.1,
Do007948.1, Do012731.1, Do021914.1, Do003229.1, Do016184.1, Do018471.1, Do023475.1, Do001673.1, Do017056.1, Do010295.1, Do028353.1, Do020032.1, Do021652.1, Do022506.1, Do016652.1, Do028712.1, Do023961.1, Do025148.1, Do017665.1, Do022724.1, Do026608.1, Do000936.1, Do008680.1, Do027283.1, Do007019.1,
Do001056.1, Do010724.1, Do027056.1, Do022960.1, Do017907.1, Do005105.1, Do022462.1, Do025181.1, Do005838.1, Do006833.1, Do019513.1, Do026019.1, Do028710.1, Do002094.1, Do007553.1, Do017329.1, Do003412.1, Do027137.1, Do018362.1, Do003456.1, Do015100.1, Do015737.1, Do012074.1, Do018455.1, Do014460.1,
Do018263.1, Do019040.1, Do018526.1, Do016977.1, Do021640.1, Do010478.1, Do015761.1, Do020551.1, Do008687.1, Do023018.1, Do027245.1, Do008415.1, Do009358.1, Do027515.1, Do025019.1, Do013965.1, Do020792.1, Do022836.1, Do011209.1, Do024945.1, Do019498.1, Do006295.1, Do026539.1, Do010869.1, Do002506.1,
Do025386.1, Do009568.1, Do016964.1, Do016019.1, Do009674.1, Do000743.1, Do007491.1, Do026135.1, Do028015.1, Do023121.1, Do017587.1, Do012253.1, Do001236.1, Do016186.1, Do008828.1, Do012458.1, Do018040.1, Do000599.1, Do012362.1, Do010103.1, Do021883.1, Do007347.1, Do006592.1, Do010775.1, Do018990.1,
Do019738.1, Do019233.1, Do019896.1, Do016961.1, Do011058.1, Do025792.1, Do028897.1, Do002823.1, Do023332.1, Do028830.1, Do016826.1, Do017315.1, Do012644.1, Do001858.1, Do014793.1, Do006963.1, Do022151.1, Do001291.1, Do017505.1, Do028801.1, Do010373.1, Do013706.1, Do016803.1, Do000759.1, Do008111.1,
Do013717.1, Do008276.1, Do010772.1, Do020394.1, Do019793.1, Do014404.1, Do014220.1, Do017549.1, Do008939.1, Do004591.1, Do010519.1, Do024205.1, Do012255.1, Do016443.1, Do014698.1, Do017597.1, Do001958.1, Do028722.1, Do029296.1, Do027231.1, Do001913.1, Do002787.1, Do011514.1, Do024938.1, Do006103.1,
Do011708.1, Do007400.1, Do024106.1, Do012846.1, Do002906.1, Do003931.1, Do015355.1, Do010282.1, Do009622.1, Do009951.1, Do003118.1, Do007136.1, Do020299.1, Do019715.1, Do012922.1, Do010162.1, Do022120.1, Do020493.1, Do012150.1, Do024680.1, Do007707.1, Do024255.1, Do015406.1, Do010836.1, Do010484.1,
Do009785.1, Do009995.1, Do015098.1, Do003659.1, Do025189.1, Do028933.1, Do011519.1, Do008308.1, Do011600.1, Do004208.1, Do008280.1, Do029188.1, Do021397.1, Do028961.1, Do004352.1, Do003213.1, Do029928.1, Do013446.1, Do011976.1, Do002849.1, Do006585.1, Do000709.1, Do002005.1, Do011291.1, Do027010.1,
Do017383.1, Do015420.1, Do028901.1, Do000555.1, Do006559.1, Do006355.1, Do011222.1, Do015074.1, Do022397.1, Do004579.1, Do012633.1, Do020474.1, Do019500.1, Do023374.1, Do023760.1, Do020066.1, Do026709.1, Do011319.1, Do010868.1, Do021725.1, Do019050.1, Do004433.1, Do024502.1, Do026525.1, Do008922.1,
Do026540.1, Do027627.1, Do010834.1, Do007782.1, Do025861.1, Do005301.1, Do012321.1, Do004152.1, Do017450.1, Do019178.1, Do015414.1, Do029482.1, Do009541.1, Do017508.1, Do007813.1, Do019007.1, Do000485.1, Do016795.1, Do018710.1, Do023922.1, Do004116.1, Do014547.1, Do007573.1, Do006325.1, Do020977.1,
Do014534.1, Do023788.1, Do006810.1, Do001937.1, Do013840.1, Do001855.1, Do013110.1, Do017316.1, Do003897.1, Do014995.1, Do026028.1, Do009085.1, Do023329.1, Do008212.1, Do010347.1, Do020834.1, Do015229.1, Do026976.1, Do020910.1, Do014557.1, Do029056.1, Do029294.1, Do005111.1, Do018809.1, Do029234.1,
Do004765.1, Do006039.1, Do022437.1, Do021523.1, Do023837.1, Do016810.1, Do018465.1, Do010743.1, Do012126.1, Do004925.1, Do011059.1, Do014690.1, Do019239.1, Do000331.1, Do014965.1, Do012014.1, Do029737.1, Do019140.1, Do011086.1, Do016187.1, Do014322.1, Do006463.1, Do005649.1, Do018268.1, Do006596.1,
Do022289.1, Do026723.1, Do022703.1, Do011297.1, Do015522.1

Regulon: Do016499.1 targets
